# Solute transport > carrier-mediated transport > CDF superfamily > CDF family > metal cation transporter

Organism: Elaeis guineensis
Source: MapMan bin assignment (PLAZA 5.0)

Genes assigned to this bin (2):
- p5.00_sc00019_p0201
- p5.00_sc00077_p0086

Identifier: 24.2.9.2.4
Parent bin: Solute transport > carrier-mediated transport > CDF superfamily > CDF family
